RNA degradation - Podospora pseudopauciseta
KEGG pathway ppsp03018
Organism: Podospora pseudopauciseta (Eukaryotes > Fungi > Ascomycetes > Sordariomycetes)
Genes are placed on KEGG's reference pathway by orthology. The organism may not use every step.
Only part of this genome's gene assignments is listed here.
Class: Genetic Information Processing > Folding, sorting and degradation

## Interactions and regulation (reference wiring, genes placed by orthology)
Key: -> activation, -| inhibition, => induced expression, =| repressed expression, --- binding, -+- dissociation, ..> indirect effect, -/- lost interaction, ... state change.
PAN2 --- PAN3
PAB1 -> PAN3 (binding/association)
PAB1 -> POP2

## Genes
PFK1 (QC763_114910): 6-phosphofructokinase, alpha subunit [K00850; EC 2.7.1.11]
ENO1 (QC763_110540): enolase 1/2/3 [K01689; EC 4.2.1.11]
QC763_409830: hypothetical protein [K03514; EC 2.7.7.19]
rrp4 (QC763_402660): exosome complex component RRP4 [K03679]
SSC1 (QC763_0092730): molecular chaperone DnaK [K04043]
HSP60 (QC763_605750): chaperonin GroEL [K04077; EC 5.6.1.7]
CSL4 (QC763_211000): exosome complex component CSL4 [K07573]
NOT4 (QC763_407170): CCR4-NOT transcription complex subunit 4 [K10643; EC 2.3.2.27]
SKI6 (QC763_105280): exosome complex component RRP41 [K11600]
PAN2 (QC763_409120): PAB-dependent poly(A)-specific ribonuclease subunit 2 [K12571; EC 3.1.13.4]
PAN3 (QC763_120840): PAB-dependent poly(A)-specific ribonuclease subunit 3 [K12572]
NOT5 (QC763_403020): CCR4-NOT transcription complex subunit 3 [K12580]
POP2 (QC763_707660): CCR4-NOT transcription complex subunit 7/8 [K12581]
QC763_0027830: hypothetical protein [K12584; EC 3.6.1.59]
DIS3 (QC763_112040): exosome complex exonuclease DIS3/RRP44 [K12585; EC 3.1.13.-]
MTR3 (QC763_602090): exosome complex component MTR3 [K12587]
RRP42 (QC763_308610): exosome complex component RRP42 [K12589]
RRP46 (QC763_102210): exosome complex component RRP46 [K12590]
RRP6 (QC763_509180): exosome complex exonuclease RRP6 [K12591; EC 3.1.13.-]
QC763_200200: uncharacterized protein [K12597]
MTR4 (QC763_305840): ATP-dependent RNA helicase mtr4 [K12598; EC 5.6.2.6]
SKI2 (QC763_122010): antiviral helicase SKI2 [K12599; EC 5.6.2.6]
SKI3 (QC763_508830): superkiller protein 3 [K12600]
rec14 (QC763_305740): superkiller protein 8 [K12601]
CCR4 (QC763_204080): CCR4-NOT transcription complex subunit 6 [K12603; EC 3.1.13.4]
CDC39 (QC763_408360): CCR4-NOT transcription complex subunit 1 [K12604]
CDC36 (QC763_603530): CCR4-NOT transcription complex subunit 2 [K12605]
rcd1 (QC763_406940): CCR4-NOT transcription complex subunit 9 [K12606]
CAF16 (QC763_0041780): CCR4-NOT complex subunit CAF16 [K12608]
DCP2 (QC763_711110): mRNA-decapping enzyme subunit 2 [K12613; EC 3.6.1.62]
DHH1 (QC763_511400): ATP-dependent RNA helicase DDX6/DHH1 [K12614; EC 5.6.2.7]
EDC3 (QC763_706510): enhancer of mRNA-decapping protein 3 [K12615]
PAT1 (QC763_608390): DNA topoisomerase 2-associated protein PAT1 [K12617]
exo2 (QC763_211400): exonuclease II Exo2 [K12618; EC 3.1.13.-]
RAT1 (QC763_605250): 5'-3' exoribonuclease 2 [K12619; EC 3.1.13.-]
QC763_308060: hypothetical protein [K12620]
LSM2 (QC763_117870): U6 snRNA-associated Sm-like protein LSm2 [K12621]
LSM3 (QC763_701530): U6 snRNA-associated Sm-like protein LSm3 [K12622]
LSM5 (QC763_205828): U6 snRNA-associated Sm-like protein LSm5 [K12624]
LSM6 (QC763_113980): U6 snRNA-associated Sm-like protein LSm6 [K12625]
lsm7 (QC763_120830): U6 snRNA-associated Sm-like protein LSm7 [K12626]
PAB1 (QC763_409240): Protein phosphatase PP2A regulatory subunit B [K13126]
